A KEGG organism pathway
Organism: Apilactobacillus apinorum (Prokaryotes > Bacteria > Bacilli > Apilactobacillus)
Derived from the reference map by orthology, which does not show that the pathway is active here.

## Reactions
* L-Glutamate => L-Glutamine. ATP + L-Glutamate + Ammonia <=> ADP + Orthophosphate + L-Glutamine (R00253, EC 6.3.1.2). Catalysed by glutamine synthetase: AAPFHON13_07100.
* L-Glutamine => Ammonia + L-Glutamate. L-Glutamine + H2O <=> L-Glutamate + Ammonia (R00256, EC 3.5.1.2, 6.3.5.5). Catalysed by carbamoyl-phosphate synthase large subunit: AAPFHON13_06430, AAPFHON13_02020; carbamoyl-phosphate synthase small subunit: AAPFHON13_06440, AAPFHON13_02010; phosphoribosylformylglycinamidine synthase subunit PurQ / glutaminase: AAPFHON13_13080.
* L-Glutamine => Carbamoyl phosphate. 2 ATP + L-Glutamine + HCO3- + H2O <=> 2 ADP + Orthophosphate + L-Glutamate + Carbamoyl phosphate (R00575, EC 6.3.5.5). Catalysed by carbamoyl-phosphate synthase large subunit: AAPFHON13_06430, AAPFHON13_02020; carbamoyl-phosphate synthase small subunit: AAPFHON13_06440, AAPFHON13_02010.
* L-Glutamine => D-Glucosamine 6-phosphate. L-Glutamine + D-Fructose 6-phosphate <=> L-Glutamate + D-Glucosamine 6-phosphate (R00768, EC 2.6.1.16). Catalysed by glutamine---fructose-6-phosphate transaminase (isomerizing): AAPFHON13_04220.
* L-Glutamine => 5-Phosphoribosylamine. 5-Phosphoribosylamine + Diphosphate + L-Glutamate <=> L-Glutamine + 5-Phospho-alpha-D-ribose 1-diphosphate + H2O (R01072, EC 2.4.2.14). Catalysed by amidophosphoribosyltransferase: AAPFHON13_13060.
* L-Asparagine => L-Aspartate. L-Asparagine + H2O <=> L-Aspartate + Ammonia (R00485, EC 3.5.1.1). Catalysed by L-asparaginase: AAPFHON13_11310.
* L-Aspartate => Fumarate. L-Aspartate <=> Fumarate + Ammonia (R00490, EC 4.3.1.1). Catalysed by aspartate ammonia-lyase: AAPFHON13_00230.
* L-Aspartate <=> D-Aspartate (R00491, EC 5.1.1.13). Catalysed by aspartate racemase: AAPFHON13_05870.
* L-Aspartate <=> L-Asparagine. ATP + L-Aspartate + L-Glutamine + H2O <=> AMP + Diphosphate + L-Asparagine + L-Glutamate (R00578, EC 6.3.5.4). Catalysed by asparagine synthase (glutamine-hydrolysing): AAPFHON13_05840.
* L-Aspartate => N6-(1,2-Dicarboxyethyl)-AMP. GTP + IMP + L-Aspartate <=> GDP + Orthophosphate + N6-(1,2-Dicarboxyethyl)-AMP (R01135, EC 6.3.4.4). Catalysed by adenylosuccinate synthase: AAPFHON13_02090.
* N6-(1,2-Dicarboxyethyl)-AMP => Fumarate. N6-(1,2-Dicarboxyethyl)-AMP <=> Fumarate + AMP (R01083, EC 4.3.2.2). Catalysed by adenylosuccinate lyase: AAPFHON13_02100.
* L-Aspartate => N-Carbamoyl-L-aspartate. Carbamoyl phosphate + L-Aspartate <=> Orthophosphate + N-Carbamoyl-L-aspartate (R01397, EC 2.1.3.2). Catalysed by aspartate carbamoyltransferase catalytic subunit: AAPFHON13_01990.

Name of this pathway: Alanine, aspartate and glutamate metabolism - Apilactobacillus apinorum
KEGG pathway aapn00250
Class: Metabolism > Amino acid metabolism
